# Cell wall organisation > cell wall proteins > expansin activities > beta-class expansin

Organism: Olea europaea
Source: MapMan bin assignment (PLAZA 5.0)

Genes assigned to this bin (2):
- Oeu048156.1
- Oeu029921.1

Identifier: 21.4.2.3
Parent bin: Cell wall organisation > cell wall proteins > expansin activities
